MapMan bin: Protein homeostasis > protein quality control > cytosolic  Hsp70 chaperone system > nucleotide exchange factor (BAG)
Species: Arabidopsis thaliana
Database: MapMan bin assignment (PLAZA 5.0)
Identifier: 19.1.5.4
Parent bin: Protein homeostasis > protein quality control > cytosolic  Hsp70 chaperone system

Genes assigned to this bin (4):
BAG1, BAG2, BAG3, BAG4
